Pathway: DNA replication - Chelatococcus daeguensis
KEGG pathway cdq03030
Organism: Chelatococcus daeguensis (Prokaryotes > Bacteria > Alphaproteobacteria > Chelatococcus)
Genes are placed on KEGG's reference pathway by orthology. The organism may not use every step.
Class: Genetic Information Processing > Replication and repair

A complex network of interacting proteins and enzymes is required for DNA replication. Generally, DNA replication follows a multistep enzymatic pathway. At the DNA replication fork, a DNA helicase (DnaB or MCM complex) precedes the DNA synthetic machinery and unwinds the duplex parental DNA in cooperation with the SSB or RPA. On the leading strand, replication occurs continuously in a 5 to 3 direction, whereas on the lagging strand, DNA replication occurs discontinuously by synthesis and joining of short Okazaki fragments. In prokaryotes, the leading strand replication apparatus consists of a DNA polymerase (pol III core), a sliding clamp (beta), and a clamp loader (gamma delta complex). The DNA primase (DnaG) is needed to form RNA primers. Normally, during replication of the lagging-strand DNA template, an RNA primer is removed either by an RNase H or by the 5 to 3 exonuclease activity of DNA pol I, and the DNA ligase joins the Okazaki fragments. In eukaryotes, three DNA polymerases (alpha, delta, and epsilon) have been identified. DNA primase forms a permanent complex with DNA polymerase alpha. PCNA and RFC function as a clamp and a clamp loader. FEN 1 and RNase H1 remove the RNA from the Okazaki fragments and DNA ligase I joins the DNA.

## Genes
BOQ54_00805: DNA polymerase III subunit epsilon [K02342; EC 2.7.7.7]
BOQ54_09195: DNA polymerase III subunit alpha [K02337; EC 2.7.7.7]
BOQ54_16145: DNA polymerase III subunit gamma/tau [K02343; EC 2.7.7.7]
BOQ54_10055: XRE family transcriptional regulator [K02341; EC 2.7.7.7]
BOQ54_00735: DNA polymerase III subunit delta [K02340; EC 2.7.7.7]
BOQ54_07645: DNA polymerase III subunit chi [K02339; EC 2.7.7.7]
BOQ54_00010: DNA polymerase III subunit beta [K02338; EC 2.7.7.7]
BOQ54_07955: replicative DNA helicase [K02314; EC 5.6.2.3]
BOQ54_12975: DNA primase [K02316; EC 2.7.7.101]
BOQ54_10305: single-stranded DNA-binding protein [K03111]
BOQ54_05640: ribonuclease HI [K03469; EC 3.1.26.4]
BOQ54_05815: ribonuclease HII [K03470; EC 3.1.26.4]
BOQ54_00355: DNA polymerase I [K02335; EC 2.7.7.7]
BOQ54_12610: DNA ligase (NAD(+)) LigA [K01972; EC 6.5.1.2]
